Tryptophan metabolism - Natronorubrum aibiense
KEGG pathway nas00380
Organism: Natronorubrum aibiense (Prokaryotes > Archaea > Methanobacteriota > Natronorubrum)
Projected from a reference pathway through KEGG orthologs, so not all of it need apply to this organism.
Class: Metabolism > Amino acid metabolism

## Reactions
L-Tryptophan => Indole. L-Tryptophan + H2O <=> Indole + Pyruvate + Ammonia (R00673, EC 4.1.99.1). Catalysed by tryptophanase: GCU68_06325.
3-Hydroxyanthranilate => Cinnavalininate. 2 3-Hydroxyanthranilate + 4 Oxygen <=> Cinnavalininate + 2 Superoxide + 2 Hydrogen peroxide + 2 H+ (R02670, EC 1.11.1.21). Catalysed by catalase-peroxidase: katG (GCU68_10565).
Indole-3-acetaldehyde => Indole-3-acetate. Indole-3-acetaldehyde + NAD+ + H2O <=> Indole-3-acetate + NADH + H+ (R02678, EC 1.2.1.3). Catalysed by aldehyde dehydrogenase (NAD+): GCU68_18690, GCU68_19795, GCU68_12300, GCU68_20040.
(Indol-3-yl)acetamide => Indole-3-acetate. (Indol-3-yl)acetamide + H2O <=> Indole-3-acetate + Ammonia (R03096, EC 3.5.1.4). Catalysed by amidase: GCU68_00305, GCU68_00300, GCU68_18680, GCU68_13595, GCU68_07220.
2-Oxoadipate => Glutaryl-CoA. 2-Oxoadipate + CoA + NAD+ <=> Glutaryl-CoA + CO2 + NADH + H+ (R01933, EC 1.2.1.-). Catalysed by dihydrolipoyl dehydrogenase: lpdA (GCU68_07600).
Glutaryl-CoA => Crotonoyl-CoA. Glutaryl-CoA + Electron-transferring flavoprotein <=> Crotonoyl-CoA + Reduced electron-transferring flavoprotein + CO2 (R02488, EC 1.3.8.6). Catalysed by glutaryl-CoA dehydrogenase: GCU68_19345, GCU68_08385, GCU68_17875.
Acetoacetyl-CoA => Acetyl-CoA. 2 Acetyl-CoA <=> CoA + Acetoacetyl-CoA (R00238, EC 2.3.1.9). Catalysed by acetyl-CoA C-acetyltransferase: GCU68_15480, GCU68_10430, GCU68_19425, GCU68_19440, GCU68_20740, GCU68_20405, GCU68_06700.
5-Hydroxyindoleacetaldehyde => 5-Hydroxyindoleacetate. 5-Hydroxyindoleacetaldehyde + NAD+ + H2O <=> 5-Hydroxyindoleacetate + H+ + NADH (R04903, EC 1.2.1.3). Catalysed by aldehyde dehydrogenase (NAD+): GCU68_18690, GCU68_19795, GCU68_12300, GCU68_20040.
